Organism: Setaria viridis
Source: MapMan bin assignment (PLAZA 5.0)

Genes assigned to this bin (1):
- LOC117836999 (cyclin-dependent kinase E-1)

MapMan bin: Cell cycle organisation > cell cycle control > cyclin-dependent regulation > cyclin-dependent protein kinase complex > catalytic component CDKE
Identifier: 13.1.1.2.5
Parent bin: Cell cycle organisation > cell cycle control > cyclin-dependent regulation > cyclin-dependent protein kinase complex
